L-glutamate degradation via mesaconate pathway in Desulforamulus reducens MI-1

Class: Amino-acid degradation. Proteins placed by automatic annotation (unreviewed entries).

Sub-pathway: acetate and pyruvate from L-glutamate
Step 1 of 4: methylaspartate mutase (EC 5.4.99.1). Genes: glmE (Dred_2690, A4J7Z3), glmS (Dred_2692, A4J7Z5)
  (2S,3S)-3-methyl-L-aspartate = L-glutamate [RHEA:12857]
Step 2 of 4: methylaspartate ammonia-lyase (EC 4.3.1.2). Genes: Dred_2689 (A4J7Z2)
  (2S,3S)-3-methyl-L-aspartate = mesaconate + NH4(+) [RHEA:12829]
